C5-Branched dibasic acid metabolism - Salipiger bruguierae H15
KEGG pathway sbru00660
Organism: Salipiger bruguierae H15
Projected from a reference pathway through KEGG orthologs, so not all of it need apply to this organism.
Only part of this genome's gene assignments is listed here.
Class: Metabolism > Carbohydrate metabolism

## Reactions
- Pyruvate => (S)-2-Acetolactate. (S)-2-Acetolactate + CO2 <=> 2 Pyruvate (R00226, EC 2.2.1.6). Catalysed by acetolactate synthase I/III small subunit: ilvN (PVT71_12245).
- Itaconate <=> Itaconyl-CoA. ATP + Itaconate + CoA <=> ADP + Orthophosphate + Itaconyl-CoA (R02404, EC 6.2.1.5). Catalysed by succinyl-CoA synthetase alpha subunit: sucD (PVT71_03080); succinyl-CoA synthetase beta subunit: sucC (PVT71_03075).
